A KEGG organism pathway
Organism: Teichococcus cervicalis (Prokaryotes > Bacteria > Alphaproteobacteria > Roseomonas)
Derived from the reference map by orthology, which does not show that the pathway is active here.

Reactions:
  1D-myo-Inositol 3-phosphate => myo-Inositol. 1D-myo-Inositol 3-phosphate + H2O <=> myo-Inositol + Orthophosphate (R01187, EC 3.1.3.25). Catalysed by myo-inositol-1(or 4)-monophosphatase: PFY06_12205.
  Inositol 1-phosphate => myo-Inositol. Inositol 1-phosphate + H2O <=> myo-Inositol + Orthophosphate (R01185, EC 3.1.3.25). Catalysed by myo-inositol-1(or 4)-monophosphatase: PFY06_12205.
  Glycerone phosphate => D-Glyceraldehyde 3-phosphate. D-Glyceraldehyde 3-phosphate <=> Glycerone phosphate (R01015, EC 5.3.1.1). Catalysed by triosephosphate isomerase (TIM): tpiA (PFY06_09120).
  myo-Inositol 4-phosphate => myo-Inositol. myo-Inositol 4-phosphate + H2O <=> myo-Inositol + Orthophosphate (R01186, EC 3.1.3.25). Catalysed by myo-inositol-1(or 4)-monophosphatase: PFY06_12205.

This pathway is Inositol phosphate metabolism - Teichococcus cervicalis.
KEGG pathway rcv00562
Class: Metabolism > Carbohydrate metabolism
